Methylglyoxal degradation in Sphingobium fontiphilum

Class: Secondary metabolite metabolism. Proteins placed by automatic annotation (unreviewed entries).

Sub-pathway: (R)-lactate from methylglyoxal
Step 2 of 2: hydroxyacylglutathione hydrolase (EC 3.1.2.6). Genes: gloB (GGR44_000807, A0A7W6DH39)
  an S-(2-hydroxyacyl)glutathione + H2O = a 2-hydroxy carboxylate + glutathione + H(+) [RHEA:21864]
